Meiosis - yeast - Cryptococcus depauperatus
KEGG pathway cdep04113
Organism: Cryptococcus depauperatus (Eukaryotes > Fungi > Basidiomycetes > Tremellomycetes)
Derived from the reference map by orthology, which does not show that the pathway is active here.
Class: Cellular Processes > Cell growth and death

Interactions and regulation (reference wiring, genes placed by orthology)
* Key: -> activation, -| inhibition, => induced expression, =| repressed expression, --- binding, -+- dissociation, ..> indirect effect, -/- lost interaction, ... state change.
* D-Glucose is linked to L203_102906/L203_103434 (relation type not given)
* L203_102906/L203_103434 -> L203_105224
* L203_103534/L203_104546 -> L203_105224
* L203_101748 --- L203_101860
* the complex of L203_100875 + L203_102458 -| the complex of L203_101057 group (L203_101057, L203_106442, L203_103577, L203_101644, L203_105746, L203_105462, L203_100746, L203_103139, L203_103676) + L203_105928
* L203_101323/L203_105234 -| L203_100979 (phosphorylation)
* L203_104216 -| the complex of L203_100162 + L203_100468 + L203_104497 + L203_104763; L203_103758
* L203_103758 -> L203_100979 (indirect effect)
* L203_104216 -| the complex of L203_100162 + L203_100468 + L203_104497 + L203_104763
* L203_100038/L203_103645 -| L203_100685 (phosphorylation)
* L203_100979 -> L203_104602 (phosphorylation)
* L203_104602 --- L203_101043 group (L203_101043, L203_106205, L203_104380, L203_103567)
* L203_101043 group --- L203_101782 group (L203_101782, L203_103033, L203_105881, L203_101305, L203_103317, L203_101823)
* the complex of L203_100848 + L203_104338/L203_101039 -> L203_104497 (indirect effect)
* L203_102127 --- L203_101782 group
* the complex of L203_104918 + L203_105770 -> L203_101782 group (phosphorylation)

Genes
* L203_105224 (91089433): adenylate cyclase [K01768; EC 4.6.1.1]
* L203_101546 (91085759): (RefSeq) uncharacterized protein [K02178; EC 2.7.11.1]
* L203_101782 (91085995): DNA replication licensing factor MCM5 [K02209; EC 5.6.2.3]
* L203_103033 (91087244): DNA replication licensing factor MCM7 [K02210; EC 5.6.2.3]
* L203_105881 (91090090): DNA replication licensing factor MCM4 [K02212; EC 5.6.2.3]
* L203_104602 (91088812): cell division control protein 6 [K02213]
* L203_104918 (91089127): (RefSeq) uncharacterized protein [K02214; EC 2.7.11.1]
* L203_105199 (91089408): (RefSeq) uncharacterized protein [K02216; EC 2.7.11.1]
* L203_105770 (91089979): regulatory subunit for Cdc7p protein kinase [K02309]
* L203_104216 (91088426): separase [K02365; EC 3.4.22.49]
* L203_100875 (91085089): mitotic spindle assembly checkpoint protein MAD2 [K02537]
* L203_101305 (91085518): DNA replication licensing factor MCM2 [K02540; EC 5.6.2.3]
* L203_103317 (91087528): DNA replication licensing factor MCM3 [K02541; EC 5.6.2.3]
* L203_101823 (91086036): DNA replication licensing factor MCM6 [K02542; EC 5.6.2.3]
* L203_101043 (91085257): origin recognition complex subunit 1 [K02603]
* L203_106205 (91090413): origin recognition complex subunit 2 [K02604]
* L203_104380 (91088590): origin recognition complex subunit 4 [K02606]
* L203_103567 (91087778): origin recognition complex subunit 5 [K02607]
* L203_101748 (91085961): cell cycle checkpoint protein [K02830; EC 3.1.11.2]
* L203_101116 (91085330): ser/thr/tyr protein kinase RAD53 [K02831; EC 2.7.11.-]
* L203_101323 (91085536): mitosis inhibitor protein kinase SWE1 [K03114; EC 2.7.11.1]
* L203_105234 (91089443): mitosis inhibitor protein kinase SWE1 [K03114; EC 2.7.11.1]
* L203_101057 (91085271): anaphase-promoting complex subunit 1 [K03348]
* L203_106442 (91090650): anaphase-promoting complex subunit 2 [K03349]
* L203_103577 (91087788): anaphase-promoting complex subunit 3 [K03350]
* L203_101644 (91085857): anaphase-promoting complex subunit 4 [K03351]
* L203_105746 (91089955): anaphase-promoting complex subunit 5 [K03352]
* L203_105462 (91089671): anaphase-promoting complex subunit 6 [K03353]
* L203_100746 (91084960): anaphase-promoting complex subunit 8 [K03355]
* L203_103139 (91087350): anaphase-promoting complex subunit 10 [K03357]
* L203_103676 (91087886): anaphase-promoting complex subunit 11 [K03358]
* L203_105928 (91090136): cell division cycle 20, cofactor of APC complex [K03363]
* L203_104338 (91088548): serine/threonine-protein phosphatase 2A regulatory subunit A [K03456]
* L203_100038 (91084254): (RefSeq) uncharacterized protein [K04345; EC 2.7.11.11]
* L203_103645 (91087855): (RefSeq) uncharacterized protein [K04345; EC 2.7.11.11]
* L203_101039 (91085253): (RefSeq) serine\/threonine-protein phosphatase PP2A catalytic subunit [K04382; EC 3.1.3.16]
* L203_100979 (91085193): cyclin-dependent kinase [K04563; EC 2.7.11.22]
* L203_102906 (91087117): guanine nucleotide-binding protein G(i) subunit alpha [K04630]
* L203_103434 (91087645): guanine nucleotide-binding protein G(i) subunit alpha [K04630]
* L203_100377 (91084593): serine/threonine-protein phosphatase PP1 catalytic subunit [K06269; EC 3.1.3.16]
* L203_100418 (91084634): serine/threonine-protein phosphatase PP1 catalytic subunit [K06269; EC 3.1.3.16]
* L203_102127 (91086339): cell division control protein 45 [K06628]
* L203_100468 (91084684): structural maintenance of chromosome 1 [K06636]
* L203_103758 (91087968): cell division cycle 14 [K06639; EC 3.1.3.16, 3.1.3.48]
* L203_101860 (91086072): cell cycle checkpoint protein [K06662]
* L203_100162 (91084378): structural maintenance of chromosome 3 (chondroitin sulfate proteoglycan 6) [K06669]
* L203_104763 (91088973): cohesin complex subunit SA-1/2 [K06671]
* L203_102458 (91086670): mitotic spindle assembly checkpoint protein MAD1 [K06679]
* L203_106373 (91090581): (RefSeq) uncharacterized protein [K07203; EC 2.7.11.1]
* L203_103534 (91087745): (RefSeq) Ras-like protein [K07827]
* L203_104546 (91088756): (RefSeq) uncharacterized protein [K07827]
* L203_100462 (91084678): MFS transporter, SP family, sugar:H+ symporter [K08139]
* L203_101238 (91085452): MFS transporter, SP family, sugar:H+ symporter [K08139]
* L203_101449 (91085662): MFS transporter, SP family, sugar:H+ symporter [K08139]
* L203_104154 (91088364): MFS transporter, SP family, sugar:H+ symporter [K08139]
* L203_105279 (91089488): MFS transporter, SP family, sugar:H+ symporter [K08139]
* L203_105450 (91089659): MFS transporter, SP family, sugar:H+ symporter [K08139]
* L203_106458 (91090666): MFS transporter, SP family, sugar:H+ symporter [K08139]
* L203_105868 (91090077): meiotic recombination protein DMC1 [K10872]
* L203_102420 (91086632): meiotic recombination protein SPO11 [K10878]
* L203_100848 (91085062): serine/threonine-protein phosphatase 2A regulatory subunit B' [K11584]
* L203_104046 (91088256): (RefSeq) uncharacterized protein [K12761; EC 2.7.11.1]
* L203_104325 (91088535): (RefSeq) uncharacterized protein [K12765; EC 2.7.11.1]
* L203_100685 (91084899): (RefSeq) uncharacterized protein [K12767; EC 2.7.11.36]
* L203_104497 (91088707): meiotic recombination protein REC8, fungi type [K12780]
